Photosynthesis > photophosphorylation > linear electron flow > ferredoxin electron carrier activities > NADP-reduction-targeted ferredoxin (Fd)
Populus trichocarpa, MapMan bin assignment (PLAZA 5.0)

Identifier: 1.1.5.1.1
Parent bin: Photosynthesis > photophosphorylation > linear electron flow > ferredoxin electron carrier activities

Genes assigned to this bin (7):
- LOC18098115 (ferredoxin, root R-B2)
- LOC18098271 (ferredoxin)
- LOC7471708 (uncharacterized LOC7471708)
- LOC7474908 (uncharacterized LOC7474908)
- LOC7477164 (ferredoxin, root R-B1)
- LOC7480754 (ferredoxin-A)
- LOC7486907 (ferredoxin, root R-B1)
